Sec pathway in Sulfitobacter indolifex DSM 14862

Genome GCF_022788655.1 (Alphaproteobacteria); 8 of 9 orthologous groups present.

- SecA, Preprotein translocase subunit SecA (COG0653): DSM14862_RS00140 (WP_007118359.1, 900 aa)
- SecB, Preprotein translocase subunit SecB (COG1952): DSM14862_RS00410 (WP_007118414.1, 160 aa)
- SecE, Preprotein translocase subunit SecE (COG0690): DSM14862_RS02430 (WP_007118815.1, 65 aa)
- SecG, Protein translocase subunit SecG (COG1314): DSM14862_RS04920 (WP_007119321.1, 118 aa)
- SecY, Preprotein translocase subunit SecY (COG0201): DSM14862_RS02645 (WP_007118858.1, 460 aa)
- Srp, Signal recognition particle GTPase Srp/Ffh (COG0541): DSM14862_RS14655 (WP_007118054.1, 499 aa)
- FtsY, Signal recognition particle GTPase FtsY (COG0552): DSM14862_RS05200 (WP_007119376.1, 461 aa)
- YidC, Membrane protein insertase Oxa1/YidC/SpoIIIJ (COG0706): DSM14862_RS02740 (WP_007118877.1, 623 aa)
Not found in this genome: Oxa1 (COG1422)
